L-lysine biosynthesis via DAP pathway in Paramagnetospirillum caucaseum

Class: Amino-acid biosynthesis. Proteins placed by automatic annotation (unreviewed entries).

Sub-pathway: (S)-tetrahydrodipicolinate from L-aspartate
Step 1 of 4: aspartate kinase (EC 2.7.2.4). Genes: H261_18767 (M2ZM62)
  L-aspartate + ATP = 4-phospho-L-aspartate + ADP [RHEA:23776]
Step 2 of 4: aspartate-semialdehyde dehydrogenase (EC 1.2.1.11). Genes: asd (H261_18577, M3A6G0)
  L-aspartate 4-semialdehyde + phosphate + NADP(+) = 4-phospho-L-aspartate + NADPH + H(+) [RHEA:24284]
Step 3 of 4: 4-hydroxy-tetrahydrodipicolinate synthase (EC 4.3.3.7). Genes: dapA (H261_00967, M2YFK8)
  L-aspartate 4-semialdehyde + pyruvate = (2S,4S)-4-hydroxy-2,3,4,5-tetrahydrodipicolinate + H2O + H(+) [RHEA:34171]
Step 4 of 4: 4-hydroxy-tetrahydrodipicolinate reductase (EC 1.17.1.8). Genes: dapB (H261_08363, M2YBU6)
  (S)-2,3,4,5-tetrahydrodipicolinate + NAD(+) + H2O = (2S,4S)-4-hydroxy-2,3,4,5-tetrahydrodipicolinate + NADH + H(+) [RHEA:35323]
  (S)-2,3,4,5-tetrahydrodipicolinate + NADP(+) + H2O = (2S,4S)-4-hydroxy-2,3,4,5-tetrahydrodipicolinate + NADPH + H(+) [RHEA:35331]

Sub-pathway: LL-2,6-diaminopimelate from (S)-tetrahydrodipicolinate (succinylase route)
Step 1 of 3: 2,3,4,5-tetrahydropyridine-2,6-dicarboxylate N-succinyltransferase (EC 2.3.1.117). Genes: dapD (H261_16014, M2ZNM5)
  (S)-2,3,4,5-tetrahydrodipicolinate + succinyl-CoA + H2O = (S)-2-succinylamino-6-oxoheptanedioate + CoA [RHEA:17325]
Step 3 of 3: succinyl-diaminopimelate desuccinylase (EC 3.5.1.18). Genes: dapE (H261_16019, M3A7X0)
  N-succinyl-(2S,6S)-2,6-diaminopimelate + H2O = (2S,6S)-2,6-diaminopimelate + succinate [RHEA:22608]

Sub-pathway: DL-2,6-diaminopimelate from LL-2,6-diaminopimelate
Step 1 of 1: diaminopimelate epimerase (EC 5.1.1.7). Genes: dapF (H261_02071, M2ZB88)
  (2S,6S)-2,6-diaminopimelate = meso-2,6-diaminopimelate [RHEA:15393]

Sub-pathway: L-lysine from DL-2,6-diaminopimelate
Step 1 of 1: diaminopimelate decarboxylase (EC 4.1.1.20). Genes: lysA (H261_08383, M2Z847)
  meso-2,6-diaminopimelate + H(+) = L-lysine + CO2 [RHEA:15101]
